A KEGG organism pathway
Organism: Prunus mume (Japanese apricot) (Eukaryotes > Plants > Eudicots > Rose family)
The steps and any description are KEGG's general ones. This genome's genes are matched to them by orthology.

[Reaction sequence 1]
(1) L-Glutamate => L-Glutamyl-tRNA(Glu). tRNA(Glu) + L-Glutamate + ATP <=> L-Glutamyl-tRNA(Glu) + Diphosphate + AMP (R05578, EC 6.1.1.17). Catalysed by glutamyl-tRNA synthetase: 103336181, 103336440, 103344524.
(2) L-Glutamyl-tRNA(Glu) => (S)-4-Amino-5-oxopentanoate. L-Glutamyl-tRNA(Glu) + NADPH + H+ <=> (S)-4-Amino-5-oxopentanoate + tRNA(Glu) + NADP+ (R04109, EC 1.2.1.70). Catalysed by glutamyl-tRNA reductase: 103319417, 103335812.
(3) (S)-4-Amino-5-oxopentanoate => 5-Aminolevulinate. 5-Aminolevulinate <=> (S)-4-Amino-5-oxopentanoate (R02272, EC 5.4.3.8). Catalysed by glutamate-1-semialdehyde 2,1-aminomutase: 103338111.
(4) 5-Aminolevulinate => Porphobilinogen. 2 5-Aminolevulinate <=> Porphobilinogen + 2 H2O (R00036, EC 4.2.1.24). Catalysed by porphobilinogen synthase: 103319807.
(5) Porphobilinogen => Hydroxymethylbilane. 4 Porphobilinogen + H2O <=> Hydroxymethylbilane + 4 Ammonia (R00084, EC 2.5.1.61). Catalysed by hydroxymethylbilane synthase: HEMC (103321086).
(6) Hydroxymethylbilane => Uroporphyrinogen III. Hydroxymethylbilane <=> Uroporphyrinogen III + H2O (R03165, EC 4.2.1.75). Catalysed by uroporphyrinogen-III synthase: HEMD (103320285).
(7) Uroporphyrinogen III => Coproporphyrinogen III. Uroporphyrinogen III <=> Coproporphyrinogen III + 4 CO2 (R03197, EC 4.1.1.37). Catalysed by uroporphyrinogen decarboxylase: HEME1 (103326109), HEME2 (103332868).
(8) Coproporphyrinogen III => Protoporphyrinogen IX. Coproporphyrinogen III + Oxygen <=> Protoporphyrinogen IX + 2 CO2 + 2 H2O (R03220, EC 1.3.3.3). Catalysed by coproporphyrinogen III oxidase: 103328973.
(9) Protoporphyrinogen IX => Protoporphyrin. Protoporphyrinogen IX + 3 Oxygen <=> Protoporphyrin + 3 Hydrogen peroxide (R03222, EC 1.3.3.4). Catalysed by protoporphyrinogen/coproporphyrinogen III oxidase: 103327248, HEMG2 (103330363).
(10) Protoporphyrin => Heme. Protoporphyrin + Fe2+ <=> Heme + 2 H+ (R00310, EC 4.98.1.1). Catalysed by protoporphyrin/coproporphyrin ferrochelatase: 103318752, 103320534.

[Reaction sequence 2 (genes listed for only part of it)]
(1) L-Glutamyl-tRNA(Glu) => (S)-4-Amino-5-oxopentanoate. Reaction R04109 (103319417, 103335812), as in step 2 of reaction sequence 1.
(2) (S)-4-Amino-5-oxopentanoate => 5-Aminolevulinate. Reaction R02272 (103338111), as in step 3 of reaction sequence 1.
(3) 5-Aminolevulinate => Porphobilinogen. Reaction R00036 (103319807), as in step 4 of reaction sequence 1.
(4) Porphobilinogen => Hydroxymethylbilane. Reaction R00084 (HEMC), as in step 5 of reaction sequence 1.
(5) Hydroxymethylbilane => Uroporphyrinogen III. Reaction R03165 (HEMD), as in step 6 of reaction sequence 1.
(6) Uroporphyrinogen III => Coproporphyrinogen III. Reaction R03197 (HEME1, HEME2), as in step 7 of reaction sequence 1.
(7) Coproporphyrinogen III => Coproporphyrin III. Coproporphyrinogen III + 3 Oxygen <=> Coproporphyrin III + 3 Hydrogen peroxide (R04178, EC 1.3.3.15). Catalysed by protoporphyrinogen/coproporphyrinogen III oxidase: 103327248, HEMG2.
(8) Coproporphyrin III => Fe-coproporphyrin III. Fe-coproporphyrin III + 2 H+ <=> Coproporphyrin III + Fe2+ (R11329, EC 4.99.1.9). Catalysed by protoporphyrin/coproporphyrin ferrochelatase: 103318752, 103320534.
(9) Fe-coproporphyrin III => Heme. Reaction R11522. No gene is listed for this step.

[Reaction sequence 3 (genes listed for only part of it)]
(1) L-Glutamyl-tRNA(Glu) => (S)-4-Amino-5-oxopentanoate. Reaction R04109 (103319417, 103335812), as in step 2 of reaction sequence 1.
(2) (S)-4-Amino-5-oxopentanoate => 5-Aminolevulinate. Reaction R02272 (103338111), as in step 3 of reaction sequence 1.
(3) 5-Aminolevulinate => Porphobilinogen. Reaction R00036 (103319807), as in step 4 of reaction sequence 1.
(4) Porphobilinogen => Hydroxymethylbilane. Reaction R00084 (HEMC), as in step 5 of reaction sequence 1.
(5) Hydroxymethylbilane => Uroporphyrinogen III. Reaction R03165 (HEMD), as in step 6 of reaction sequence 1.
(6) Uroporphyrinogen III => Precorrin 2. 2 S-Adenosyl-L-methionine + Uroporphyrinogen III <=> 2 S-Adenosyl-L-homocysteine + Precorrin 2 (R03194, EC 2.1.1.107). Catalysed by uroporphyrin-III C-methyltransferase: UPM1 (103330515), 107880292.
(7) Precorrin 2 => Sirohydrochlorin. Reaction R03947. No gene is listed for this step.
(8) Sirohydrochlorin => Siroheme. Siroheme + 2 H+ <=> Fe2+ + Sirohydrochlorin (R02864, EC 4.99.1.4). Catalysed by sirohydrochlorin ferrochelatase: 103329819.

[Further reactions]
Uroporphyrinogen I => Coproporphyrinogen I. Uroporphyrinogen I <=> Coproporphyrinogen I + 4 CO2 (R04972, EC 4.1.1.37). Catalysed by uroporphyrinogen decarboxylase: HEME1, HEME2.
Protoporphyrin => Magnesium protoporphyrin. ATP + Protoporphyrin + Magnesium cation + H2O <=> ADP + Orthophosphate + Magnesium protoporphyrin + 2 H+ (R03877, EC 6.6.1.1). Catalysed by magnesium chelatase subunit H: GUN5 (103322036); magnesium chelatase subunit D: ALB1 (103326751); magnesium chelatase subunit I: 103324861.
Magnesium protoporphyrin => Magnesium protoporphyrin monomethyl ester. S-Adenosyl-L-methionine + Magnesium protoporphyrin <=> S-Adenosyl-L-homocysteine + Magnesium protoporphyrin monomethyl ester (R04237, EC 2.1.1.11). Catalysed by magnesium-protoporphyrin O-methyltransferase: CHLM (103338149).
Magnesium protoporphyrin monomethyl ester => 13(1)-Hydroxy-magnesium-protoporphyrin IX 13-monomethyl ester. Magnesium protoporphyrin monomethyl ester + NADPH + H+ + Oxygen <=> 13(1)-Hydroxy-magnesium-protoporphyrin IX 13-monomethyl ester + NADP+ + H2O (R06265, EC 1.14.13.81). Catalysed by magnesium-protoporphyrin IX monomethyl ester (oxidative) cyclase: CRD1 (103339106).
13(1)-Hydroxy-magnesium-protoporphyrin IX 13-monomethyl ester => 13(1)-Oxo-magnesium-protoporphyrin IX 13-monomethyl ester. 13(1)-Hydroxy-magnesium-protoporphyrin IX 13-monomethyl ester + NADPH + H+ + Oxygen <=> 13(1)-Oxo-magnesium-protoporphyrin IX 13-monomethyl ester + NADP+ + 2 H2O (R06266, EC 1.14.13.81). Catalysed by magnesium-protoporphyrin IX monomethyl ester (oxidative) cyclase: CRD1.
13(1)-Oxo-magnesium-protoporphyrin IX 13-monomethyl ester => Divinylprotochlorophyllide. 13(1)-Oxo-magnesium-protoporphyrin IX 13-monomethyl ester + NADPH + H+ + Oxygen <=> Divinylprotochlorophyllide + NADP+ + 2 H2O (R06267, EC 1.14.13.81). Catalysed by magnesium-protoporphyrin IX monomethyl ester (oxidative) cyclase: CRD1.
Protochlorophyllide => Chlorophyllide. Chlorophyllide + NADP+ <=> Protochlorophyllide + NADPH + H+ (R03845, EC 1.3.1.33). Catalysed by protochlorophyllide reductase: 103326234.
Chlorophyllide => Chlorophyll a. Chlorophyllide + Phytyl diphosphate <=> Chlorophyll a + Diphosphate (R06284, EC 2.5.1.62). Catalysed by chlorophyll/bacteriochlorophyll a synthase: G4 (103341648).
Chlorophyll a => Chlorophyllide. Chlorophyll a + H2O <=> Chlorophyllide + Phytol (R05618, EC 3.1.1.14). Catalysed by chlorophyllase: CLH2 (103323995), CLH1 (103334201).
Chlorophyllide => 7(1)-Hydroxychlorophyllide a. Chlorophyllide + Oxygen + NADPH + H+ <=> 7(1)-Hydroxychlorophyllide a + H2O + NADP+ (R08203, EC 1.14.13.122). Catalysed by chlorophyllide a oxygenase: CH1 (103319820).
7(1)-Hydroxychlorophyllide a => Chlorophyllide b. 7(1)-Hydroxychlorophyllide a + Oxygen + NADPH + H+ <=> Chlorophyllide b + 2 H2O + NADP+ (R08204, EC 1.14.13.122). Catalysed by chlorophyllide a oxygenase: CH1.
Chlorophyllide b => 7(1)-Hydroxychlorophyllide a. 7(1)-Hydroxychlorophyllide a + NAD+ <=> Chlorophyllide b + NADH + H+ (R08914, EC 1.1.1.294). Catalysed by chlorophyll(ide) b reductase: NOL (103330957), NYC1 (103340963).
Chlorophyllide => Pheophorbide a. Chlorophyllide + 2 H+ <=> Pheophorbide a + Magnesium cation (R09033, EC 4.99.1.10). Catalysed by magnesium dechelatase: LOC103337376 (103337376), LOC103342717 (103342717).
Pheophorbide a => Red chlorophyll catabolite. Pheophorbide a + 2 Reduced ferredoxin + 2 H+ + Oxygen <=> Red chlorophyll catabolite + 2 Oxidized ferredoxin (R08921, EC 1.14.15.17). Catalysed by pheophorbide a oxygenase: ACD1 (103326271).
Red chlorophyll catabolite => Primary fluorescent chlorophyll catabolite. Primary fluorescent chlorophyll catabolite + 2 Oxidized ferredoxin <=> Red chlorophyll catabolite + 2 Reduced ferredoxin + 2 H+ (R09032, EC 1.3.7.12). Catalysed by red chlorophyll catabolite reductase: ACD2 (103339882).
Bacteriochlorophyllide b => Geranylgeranyl bacteriochlorophyllide b. Bacteriochlorophyllide b + Geranylgeranyl diphosphate <=> Geranylgeranyl bacteriochlorophyllide b + Diphosphate (R11517, EC 2.5.1.133). Catalysed by chlorophyll/bacteriochlorophyll a synthase: G4.
Geranylgeranyl bacteriochlorophyllide b => Bacteriochlorophyll b. Geranylgeranyl bacteriochlorophyllide b + 3 NADPH + 3 H+ <=> Bacteriochlorophyll b + 3 NADP+ (R11518, EC 1.3.1.111). Catalysed by geranylgeranyl diphosphate/geranylgeranyl-bacteriochlorophyllide a reductase: 103338504.
Bacteriochlorophyllide a => Geranylgeranyl bacteriochlorophyllide a. Geranylgeranyl diphosphate + Bacteriochlorophyllide a <=> Geranylgeranyl bacteriochlorophyllide a + Diphosphate (R11514, EC 2.5.1.133). Catalysed by chlorophyll/bacteriochlorophyll a synthase: G4.
Geranylgeranyl bacteriochlorophyllide a => Bacteriochlorophyll a. Bacteriochlorophyll a + 3 NADP+ <=> Geranylgeranyl bacteriochlorophyllide a + 3 NADPH + 3 H+ (R11226, EC 1.3.1.111). Catalysed by geranylgeranyl diphosphate/geranylgeranyl-bacteriochlorophyllide a reductase: 103338504.
Chlorophyllide b => 7(1)-Hydroxychlorophyllide a. 7(1)-Hydroxychlorophyllide a + NADP+ <=> Chlorophyllide b + NADPH + H+ (R08915, EC 1.1.1.294). Catalysed by chlorophyll(ide) b reductase: NOL, NYC1.
Chlorophyllide b => Chlorophyll b. Chlorophyllide b + Phytyl diphosphate <=> Chlorophyll b + Diphosphate (R09067, EC 2.5.1.62). Catalysed by chlorophyll/bacteriochlorophyll a synthase: G4.
Chlorophyll b => Chlorophyllide b. Chlorophyll b + H2O <=> Chlorophyllide b + Phytol (R09068, EC 3.1.1.14). Catalysed by chlorophyllase: CLH2, CLH1.
Chlorophyll b => 7(1)-Hydroxychlorophyll a. 7(1)-Hydroxychlorophyll a + NAD+ <=> Chlorophyll b + NADH + H+ (R09069, EC 1.1.1.294). Catalysed by chlorophyll(ide) b reductase: NOL, NYC1.
7(1)-Hydroxychlorophyll a => Chlorophyll a. 7(1)-Hydroxychlorophyll a + 2 Reduced ferredoxin + 2 H+ <=> Chlorophyll a + 2 Oxidized ferredoxin + H2O (R09071, EC 1.17.7.2). Catalysed by 7-hydroxymethyl chlorophyll a reductase: LOC103323818 (103323818).
Chlorophyll a => Pheophytin a. Chlorophyll a + 2 H+ <=> Pheophytin a + Magnesium cation (R08584, EC 4.99.1.10). Catalysed by magnesium dechelatase: LOC103337376, LOC103342717.
Chlorophyll b => 7(1)-Hydroxychlorophyll a. 7(1)-Hydroxychlorophyll a + NADP+ <=> Chlorophyll b + NADPH + H+ (R09070, EC 1.1.1.294). Catalysed by chlorophyll(ide) b reductase: NOL, NYC1.
Divinylprotochlorophyllide => Divinyl chlorophyllide a. Divinyl chlorophyllide a + NADP+ <=> Divinylprotochlorophyllide + NADPH + H+ (R06286, EC 1.3.1.33). Catalysed by protochlorophyllide reductase: 103326234.
Divinyl chlorophyllide a => Chlorophyllide. Divinyl chlorophyllide a + NADPH + H+ <=> Chlorophyllide + NADP+ (R06272, EC 1.3.1.75). Catalysed by divinyl chlorophyllide a 8-vinyl-reductase: PCB2 (103322926).
Divinylprotochlorophyllide => Protochlorophyllide. Divinylprotochlorophyllide + NADPH + H+ <=> Protochlorophyllide + NADP+ (R06896, EC 1.3.1.75). Catalysed by divinyl chlorophyllide a 8-vinyl-reductase: PCB2.
Fe2+ => Fe3+. Oxygen + 4 Fe2+ + 4 H+ <=> 4 Fe3+ + 2 H2O (R00078, EC 1.16.3.1). Catalysed by ferritin heavy chain: 103332828, 103333093, FER1 (103341324); frataxin: FH (103329488).
Biliverdin => (3Z)-Phytochromobilin. (3Z)-Phytochromobilin + 2 Oxidized ferredoxin <=> Biliverdin + 2 Reduced ferredoxin (R03678, EC 1.3.7.4). Catalysed by phytochromobilin:ferredoxin oxidoreductase: HY2 (103326785).
Heme => Heme O. Heme + H2O + trans,trans-Farnesyl diphosphate <=> Heme O + Diphosphate (R07411, EC 2.5.1.141). Catalysed by heme o synthase: COX10 (103319063).
Heme O => Heme A. Heme O + H2O + 2 Acceptor <=> Heme A + 2 Reduced acceptor (R07412, EC 1.17.99.9). Catalysed by heme a synthase: 103326605, 103335619, 107881402.
Heme => Biliverdin + Fe2+. Heme + 6 Reduced ferredoxin + 3 Oxygen + 6 H+ <=> Biliverdin + Fe2+ + CO + 6 Oxidized ferredoxin + 3 H2O (R11579, EC 1.14.15.20). Catalysed by heme oxygenase (biliverdin-producing, ferredoxin): TED4 (103341070).

[Other genes on the map]
[EC:6.6.1.1]

Name of this pathway: Porphyrin metabolism - Prunus mume (Japanese apricot)
KEGG pathway pmum00860
Class: Metabolism > Metabolism of cofactors and vitamins

[Modules complete in this genome]
Heme biosynthesis, plants and bacteria, glutamate => heme (M00121)
